Lipid metabolism > lipid degradation > fatty acid degradation > core beta-oxidation
Trochodendron aralioides, MapMan bin assignment (PLAZA 5.0)

Identifier: 5.7.3.2
Parent bin: Lipid metabolism > lipid degradation > fatty acid degradation
Child terms with annotated genes: Lipid metabolism > lipid degradation > fatty acid degradation > core beta-oxidation > acyl CoA oxidase (ACX) (3); Lipid metabolism > lipid degradation > fatty acid degradation > core beta-oxidation > multifunctional enzyme (MFP) (3); Lipid metabolism > lipid degradation > fatty acid degradation > core beta-oxidation > 3-ketoacyl-CoA thiolase (KAT) (5)

Lipid metabolism > lipid degradation > fatty acid degradation > core beta-oxidation > acyl CoA oxidase (ACX) (3):
- TAR369G0012
- TAR376G0212
- TAR627G0187

Lipid metabolism > lipid degradation > fatty acid degradation > core beta-oxidation > multifunctional enzyme (MFP) (3):
TAR626G1183 TAR362G0262 TAR383G0179

Lipid metabolism > lipid degradation > fatty acid degradation > core beta-oxidation > 3-ketoacyl-CoA thiolase (KAT) (5):
TAR629G3135, TAR365G0672, TAR362G1326, TAR633G2194, TAR636G0834
